D-glycero-D-manno-heptose 7-phosphate biosynthesis in Photorhabdus aegyptia

Class: Carbohydrate biosynthesis. Proteins placed by automatic annotation (unreviewed entries).

Sub-pathway: D-glycero-alpha-D-manno-heptose 7-phosphate and D-glycero-beta-D-manno-heptose 7-phosphate from sedoheptulose 7-phosphate
Step 1 of 1: D-sedoheptulose-7-phosphate isomerase (EC 5.3.1.28). Genes: gmhA (BA1DRAFT_01132, A0A022PMV1)
  2 D-sedoheptulose 7-phosphate = D-glycero-alpha-D-manno-heptose 7-phosphate + D-glycero-beta-D-manno-heptose 7-phosphate [RHEA:27489]
